L-lysine degradation via saccharopine pathway in Isosphaera pallida ATCC 43644

Class: Amino-acid degradation. Proteins placed by automatic annotation (unreviewed entries).

Sub-pathway: glutaryl-CoA from L-lysine
Step 6 of 6: dihydrolipoyllysine-residue succinyltransferase (EC 2.3.1.61). Genes: Isop_0045 (E8R4Q1)
  N(6)-[(R)-dihydrolipoyl]-L-lysyl-[protein] + succinyl-CoA = N(6)-[(R)-S(8)-succinyldihydrolipoyl]-L-lysyl-[protein] + CoA [RHEA:15213]
